A KEGG organism pathway
Organism: Rossellomorea marisflavi (Prokaryotes > Bacteria > Bacilli > Rossellomorea)
The steps and any description are KEGG's general ones. This genome's genes are matched to them by orthology.

Reaction sequence 1 (genes listed for only part of it):
(1) Acetyl-CoA + Oxaloacetate <=> Citrate. Citrate + CoA <=> Acetyl-CoA + H2O + Oxaloacetate (R00351, EC 2.3.3.1, 2.3.3.5). Catalysed by citrate synthase: D5E69_11335; 2-methylcitrate synthase: citZ (D5E69_16275).
(2) Citrate <=> Isocitrate. Citrate <=> cis-Aconitate + H2O (R01325, EC 4.2.1.3). Catalysed by aconitate hydratase A / 2-methylisocitrate dehydratase: acnA (D5E69_11660). Then: Isocitrate <=> cis-Aconitate + H2O (R01900, EC 4.2.1.3). Catalysed by aconitate hydratase A / 2-methylisocitrate dehydratase: acnA. Alternatively: Citrate <=> Isocitrate (R01324, EC 4.2.1.3). Catalysed by aconitate hydratase A / 2-methylisocitrate dehydratase: acnA.
(3) Isocitrate => 2-Oxoglutarate. Isocitrate + NADP+ <=> Oxalosuccinate + NADPH + H+ (R01899, EC 1.1.1.42). Catalysed by isocitrate dehydrogenase: D5E69_16270. Then: Oxalosuccinate <=> 2-Oxoglutarate + CO2 (R00268, EC 1.1.1.42). Catalysed by isocitrate dehydrogenase: D5E69_16270. Alternatively: Isocitrate + NADP+ <=> 2-Oxoglutarate + CO2 + NADPH + H+ (R00267, EC 1.1.1.42). Catalysed by isocitrate dehydrogenase: D5E69_16270.
(4) 2-Oxoglutarate + Enzyme N6-(lipoyl)lysine => [Dihydrolipoyllysine-residue succinyltransferase] S-succinyldihydrolipoyllysine. Reaction R00621 then R03316 or R01700. No gene is listed for this step.
(5) [Dihydrolipoyllysine-residue succinyltransferase] S-succinyldihydrolipoyllysine <=> Succinyl-CoA + Enzyme N6-(dihydrolipoyl)lysine. Succinyl-CoA + Enzyme N6-(dihydrolipoyl)lysine <=> CoA + [Dihydrolipoyllysine-residue succinyltransferase] S-succinyldihydrolipoyllysine (R02570, EC 2.3.1.61). Catalysed by 2-oxoglutarate dehydrogenase E2 component (dihydrolipoamide succinyltransferase): odhB (D5E69_12485).
(6) Enzyme N6-(dihydrolipoyl)lysine <=> Enzyme N6-(lipoyl)lysine. Enzyme N6-(dihydrolipoyl)lysine + NAD+ <=> Enzyme N6-(lipoyl)lysine + NADH + H+ (R07618, EC 1.8.1.4). Catalysed by dihydrolipoyl dehydrogenase: D5E69_02605, lpdA (D5E69_09340).
* Alternative to steps 4-5: 2-Oxoglutarate <=> Succinyl-CoA. 2 Reduced ferredoxin + Succinyl-CoA + CO2 + 2 H+ <=> 2 Oxidized ferredoxin + 2-Oxoglutarate + CoA (R01197, EC 1.2.7.11, 1.2.7.3). Catalysed by 2-oxoglutarate/2-oxoacid ferredoxin oxidoreductase subunit alpha: D5E69_10525; 2-oxoglutarate/2-oxoacid ferredoxin oxidoreductase subunit beta: D5E69_10530.
(7) Succinyl-CoA <=> Succinate. ATP + Succinate + CoA <=> ADP + Orthophosphate + Succinyl-CoA (R00405, EC 6.2.1.5). Catalysed by succinyl-CoA synthetase alpha subunit: sucD (D5E69_10070); succinyl-CoA synthetase beta subunit: sucC (D5E69_10065).
(8) Succinate <=> Fumarate. Quinone + Succinate <=> Hydroquinone + Fumarate (R02164, EC 1.3.5.1). Catalysed by succinate dehydrogenase flavoprotein subunit: sdhA (D5E69_16025); succinate dehydrogenase iron-sulfur subunit: sdhB (D5E69_16020); succinate dehydrogenase cytochrome b subunit: D5E69_16030.
(9) Fumarate <=> (S)-Malate. (S)-Malate <=> Fumarate + H2O (R01082, EC 4.2.1.2). Catalysed by fumarate hydratase, class I: D5E69_03515; fumarate hydratase, class II: fumC (D5E69_08010).
(10) (S)-Malate <=> Oxaloacetate. (S)-Malate + NAD+ <=> Oxaloacetate + NADH + H+ (R00342, EC 1.1.1.37). Catalysed by malate dehydrogenase: mdh (D5E69_16265).

Reaction sequence 2:
(1) Pyruvate + Thiamin diphosphate => 2-(alpha-Hydroxyethyl)thiamine diphosphate. Pyruvate + Thiamin diphosphate <=> 2-(alpha-Hydroxyethyl)thiamine diphosphate + CO2 (R00014, EC 1.2.4.1). Catalysed by pyruvate dehydrogenase E1 component subunit alpha: pdhA (D5E69_02590), pdhA (D5E69_09325); pyruvate dehydrogenase E1 component subunit beta: D5E69_09330.
(2) 2-(alpha-Hydroxyethyl)thiamine diphosphate + Enzyme N6-(lipoyl)lysine <=> [Dihydrolipoyllysine-residue acetyltransferase] S-acetyldihydrolipoyllysine + Thiamin diphosphate (R03270, EC 1.2.4.1). Catalysed by pyruvate dehydrogenase E1 component subunit alpha: pdhA; pyruvate dehydrogenase E1 component subunit beta: D5E69_09330.
(3) [Dihydrolipoyllysine-residue acetyltransferase] S-acetyldihydrolipoyllysine <=> Acetyl-CoA + Enzyme N6-(dihydrolipoyl)lysine. Acetyl-CoA + Enzyme N6-(dihydrolipoyl)lysine <=> CoA + [Dihydrolipoyllysine-residue acetyltransferase] S-acetyldihydrolipoyllysine (R02569, EC 2.3.1.12). Catalysed by pyruvate dehydrogenase E2 component (dihydrolipoyllysine-residue acetyltransferase): D5E69_02600, D5E69_09335.
* Alternative to steps 1-3: Pyruvate => Acetyl-CoA. Pyruvate + CoA + NAD+ <=> Acetyl-CoA + CO2 + NADH + H+ (R00209, EC 1.2.1.104). Catalysed by pyruvate dehydrogenase E1 component subunit alpha: pdhA; pyruvate dehydrogenase E1 component subunit beta: D5E69_09330; dihydrolipoyl dehydrogenase: D5E69_02605, lpdA; pyruvate dehydrogenase E2 component (dihydrolipoyllysine-residue acetyltransferase): D5E69_02600, D5E69_09335. Alternatively: 2 Reduced ferredoxin + Acetyl-CoA + CO2 + 2 H+ <=> 2 Oxidized ferredoxin + Pyruvate + CoA (R01196, EC 1.2.7.11). Catalysed by 2-oxoglutarate/2-oxoacid ferredoxin oxidoreductase subunit alpha: D5E69_10525; 2-oxoglutarate/2-oxoacid ferredoxin oxidoreductase subunit beta: D5E69_10530.
(4) Enzyme N6-(dihydrolipoyl)lysine <=> Enzyme N6-(lipoyl)lysine. Reaction R07618 (D5E69_02605, lpdA), as in step 6 of reaction sequence 1.

Further reactions:
* Oxaloacetate => Phosphoenolpyruvate. ATP + Oxaloacetate <=> ADP + Phosphoenolpyruvate + CO2 (R00341, EC 4.1.1.49). Catalysed by phosphoenolpyruvate carboxykinase (ATP): pckA (D5E69_16850).
* Pyruvate => Oxaloacetate. ATP + Pyruvate + HCO3- <=> ADP + Orthophosphate + Oxaloacetate (R00344, EC 6.4.1.1). Catalysed by pyruvate carboxylase: pyc (D5E69_09455).

The pathway described above: Citrate cycle (TCA cycle) - Rossellomorea marisflavi
KEGG pathway rmf00020
Class: Metabolism > Carbohydrate metabolism

The citrate cycle (TCA cycle, Krebs cycle) is an important aerobic pathway for the final steps of the oxidation of carbohydrates and fatty acids. The cycle starts with acetyl-CoA, the activated form of acetate, derived from glycolysis and pyruvate oxidation for carbohydrates and from beta oxidation of fatty acids. The two-carbon acetyl group in acetyl-CoA is transferred to the four-carbon compound of oxaloacetate to form the six-carbon compound of citrate. In a series of reactions two carbons in citrate are oxidized to CO2 and the reaction pathway supplies NADH for use in the oxidative phosphorylation and other metabolic processes. The pathway also supplies important precursor metabolites including 2-oxoglutarate. At the end of the cycle the remaining four-carbon part is transformed back to oxaloacetate. According to the genome sequence data, many organisms seem to lack genes for the full cycle, but contain genes for specific segments.

Modules complete in this genome:
* Citrate cycle, first carbon oxidation, oxaloacetate => 2-oxoglutarate (M00010)
* Citrate cycle, second carbon oxidation, 2-oxoglutarate => oxaloacetate (M00011)
* Gluconeogenesis, oxaloacetate => fructose-6P (M00003)
* Citrate cycle (TCA cycle, Krebs cycle) (M00009)
* Pyruvate oxidation, pyruvate => acetyl-CoA (M00307)
